Clusters of the STRING functional association network
Organism: Oryza punctata

Mixed, incl. Fip1 motif, and COMPASS component Swd2/WDR82: A0A0E0JK32, A0A0E0JKB2, A0A0E0KCU7, A0A0E0KIF6, A0A0E0KNE4, A0A0E0L588, A0A0E0LMV7, A0A0E0LQ41, A0A0E0M7X2, A0A0E0MK42
Mixed, incl. Fip1 motif, and COMPASS component Swd2/WDR82: A0A0E0JKB2, A0A0E0KIF6, A0A0E0L588, A0A0E0M7X2, A0A0E0MK42
Mixed, incl. Catabolite repression, and Methylosome: A0A0E0JTN4, A0A0E0JVC7, A0A0E0JXK4, A0A0E0K1F9, A0A0E0K8P2, A0A0E0K9W3, A0A0E0KBA9, A0A0E0KCR4, A0A0E0KRB1, A0A0E0M5W0, A0A0E0M8B7, A0A0E0MD23, A0A0E0MK03, A0A0E0MK18, A0A0E0MK70, A0A0E0MK75
Mixed, incl. Catabolite repression, and WDR48/Bun107: A0A0E0JXK4, A0A0E0K1F9, A0A0E0K8P2, A0A0E0K9W3, A0A0E0KCR4, A0A0E0KRB1, A0A0E0MD23, A0A0E0MK03, A0A0E0MK18, A0A0E0MK70, A0A0E0MK75
WDR48/Bun107, and Catabolite repression: A0A0E0K1F9, A0A0E0KRB1, A0A0E0MD23, A0A0E0MK03, A0A0E0MK18, A0A0E0MK70
Methylosome, and Midasin: A0A0E0JTN4, A0A0E0JVC7, A0A0E0KBA9, A0A0E0M5W0, A0A0E0M8B7
Protein of unknown function DUF6598, and O-linked glycosylation: A0A0E0JGJ1, A0A0E0KB95, A0A0E0LKS0, A0A0E0LKS2, A0A0E0MG31
Mixed, incl. Ethylene-responsive protein kinase Le-CTR1, and Leucine Rich repeat: A0A0E0JKV2, A0A0E0JMC2, A0A0E0KIW9, A0A0E0L6H2, A0A0E0LCZ6, A0A0E0LDT6, A0A0E0LHE8, A0A0E0MCX5, A0A0E0MD72, A0A0E0MEX9, A0A0E0MI70
Essential protein Yae1, N terminal, and Formiminotransferase, N-terminal subdomain: A0A0E0JTM8, A0A0E0KFU7, A0A0E0KFU9, A0A0E0KQN5, A0A0E0L742, A0A0E0LKE9, A0A0E0LLK2, A0A0E0LY49, A0A0E0M7X9, A0A0E0MKJ6
Essential protein Yae1, N terminal: A0A0E0JTM8, A0A0E0KFU9, A0A0E0KQN5, A0A0E0LLK2, A0A0E0LY49
Ethylene-responsive protein kinase Le-CTR1, and Leucine Rich repeat: A0A0E0JKV2, A0A0E0KIW9, A0A0E0LCZ6, A0A0E0LDT6, A0A0E0MCX5
Mixed, incl. GTP binding domain, and Pseudouridine synthase, catalytic domain superfamily: A0A0E0JIH8, A0A0E0JNM6, A0A0E0JPB0, A0A0E0K097, A0A0E0K7H2, A0A0E0KAY1, A0A0E0KCB6, A0A0E0KCC0, A0A0E0KHJ3, A0A0E0KIJ8, A0A0E0KK06, A0A0E0KK98, A0A0E0KKK2, A0A0E0KKP3, A0A0E0KQU9, A0A0E0KUW6, A0A0E0L4H6, A0A0E0L5V0, A0A0E0LB74, A0A0E0LFR3, A0A0E0LFR5, A0A0E0LIH1, A0A0E0LKL1, A0A0E0LPC2, A0A0E0LSD1, A0A0E0LTH4, A0A0E0LWP5, A0A0E0LWY8, A0A0E0LY61, A0A0E0M0E8, A0A0E0M7N1, A0A0E0M7P8, A0A0E0MB14, A0A0E0MF68, A0A0E0MGT0, A0A0E0MID4, A0A0E0ML01, A0A0E0MLH0, A0A0E0MNJ1
Mixed, incl. GTP binding domain, and RNA pseudouridylate synthase: A0A0E0JIH8, A0A0E0JNM6, A0A0E0JPB0, A0A0E0K097, A0A0E0K7H2, A0A0E0KAY1, A0A0E0KCB6, A0A0E0KCC0, A0A0E0KHJ3, A0A0E0KK98, A0A0E0KKP3, A0A0E0KUW6, A0A0E0L4H6, A0A0E0L5V0, A0A0E0LB74, A0A0E0LFR3, A0A0E0LFR5, A0A0E0LKL1, A0A0E0LSD1, A0A0E0LTH4, A0A0E0LWY8, A0A0E0LY61, A0A0E0M0E8, A0A0E0M7P8, A0A0E0MB14, A0A0E0MF68, A0A0E0MID4, A0A0E0ML01, A0A0E0MLH0, A0A0E0MNJ1
Mixed, incl. Pseudouridine synthase, catalytic domain superfamily, and Alpha/beta knot methyltransferases: A0A0E0JIH8, A0A0E0JNM6, A0A0E0JPB0, A0A0E0K097, A0A0E0K7H2, A0A0E0KAY1, A0A0E0KCB6, A0A0E0KCC0, A0A0E0KHJ3, A0A0E0KKP3, A0A0E0KUW6, A0A0E0L4H6, A0A0E0L5V0, A0A0E0LB74, A0A0E0LFR3, A0A0E0LFR5, A0A0E0LKL1, A0A0E0LSD1, A0A0E0LWY8, A0A0E0LY61, A0A0E0M0E8, A0A0E0MB14, A0A0E0MF68, A0A0E0ML01, A0A0E0MNJ1
Mixed, incl. Alpha/beta knot methyltransferases, and RNA pseudouridylate synthase: A0A0E0JIH8, A0A0E0JNM6, A0A0E0JPB0, A0A0E0K7H2, A0A0E0KAY1, A0A0E0KCB6, A0A0E0KHJ3, A0A0E0KKP3, A0A0E0KUW6, A0A0E0L4H6, A0A0E0LFR5, A0A0E0LKL1, A0A0E0LY61, A0A0E0MB14, A0A0E0MF68, A0A0E0ML01, A0A0E0MNJ1
Mixed, incl. Alpha/beta knot methyltransferases, and Pseudouridine synthase, TruD: A0A0E0JIH8, A0A0E0JPB0, A0A0E0K7H2, A0A0E0KAY1, A0A0E0KHJ3, A0A0E0KKP3, A0A0E0KUW6, A0A0E0L4H6, A0A0E0LFR5, A0A0E0LY61, A0A0E0MF68, A0A0E0ML01
Mixed, incl. Pseudouridine synthase, TruD, and GTP-binding protein, ribosome biogenesis, YsxC: A0A0E0KHJ3, A0A0E0KKP3, A0A0E0L4H6, A0A0E0LFR5, A0A0E0MF68
Mixed, incl. Pseudouridine synthase, TruD, and Negative regulation of ribosome biogenesis: A0A0E0JPB0, A0A0E0K7H2, A0A0E0KUW6, A0A0E0LY61, A0A0E0ML01
Mixed, incl. GTPase HflX, and tRNA methylthiolation: A0A0E0KIJ8, A0A0E0KQU9, A0A0E0LIH1, A0A0E0LWP5, A0A0E0M7N1, A0A0E0MGT0
Mixed, incl. Endoplasmic reticulum vesicle transporter, and Lysine catabolism: A0A0E0JFT7, A0A0E0JHR8, A0A0E0JJI9, A0A0E0JTX1, A0A0E0JXI8, A0A0E0K9F6, A0A0E0KD14, A0A0E0KD22, A0A0E0KI17, A0A0E0KJU5, A0A0E0KRC7, A0A0E0L442, A0A0E0L5T9, A0A0E0L8L3, A0A0E0LED7, A0A0E0LHA6, A0A0E0LIC5, A0A0E0LLG7, A0A0E0LN59, A0A0E0LN61, A0A0E0LUR7, A0A0E0M6L4, A0A0E0M751, A0A0E0M753, A0A0E0MHI2, A0A0E0MNM3
Mixed, incl. Endoplasmic reticulum vesicle transporter, and Ferrous iron transport protein B: A0A0E0JFT7, A0A0E0JHR8, A0A0E0JTX1, A0A0E0K9F6, A0A0E0KJU5, A0A0E0L442, A0A0E0L5T9, A0A0E0L8L3, A0A0E0LHA6, A0A0E0LLG7, A0A0E0LUR7, A0A0E0MHI2
Mixed, incl. Cellular response to salicylic acid stimulus, and Transmembrane receptor protein tyrosine kinase activity: A0A0E0JMC2, A0A0E0LHE8, A0A0E0MD72, A0A0E0MEX9, A0A0E0MI70
Mixed, incl. Ferrous iron transport protein B, and Glucose inhibited division protein A: A0A0E0JFT7, A0A0E0JTX1, A0A0E0K9F6, A0A0E0L5T9, A0A0E0LHA6, A0A0E0LLG7, A0A0E0LUR7
Creatinase/Aminopeptidase P/Spt16, N-terminal, and Stress responsive A/B Barrel Domain: A0A0E0JXI8, A0A0E0KI17, A0A0E0LED7, A0A0E0LIC5, A0A0E0LN59, A0A0E0LN61
Mixed, incl. tRNA threonylcarbamoyladenosine modification, and Queuine tRNA-ribosyltransferase: A0A0E0JDW8, GCP1, A0A0E0K9X5, A0A0E0KA68, A0A0E0KHW6, GCP2, A0A0E0LD03, A0A0E0LX91, A0A0E0M293, A0A0E0M5F7, MLO-11
tRNA threonylcarbamoyladenosine modification, and Telomere recombination: A0A0E0JDW8, GCP1, A0A0E0KA68, GCP2, A0A0E0LD03
Mixed, incl. tRNA wobble uridine modification, and Protein of unknown function DUF3123: A0A0E0JNJ1, A0A0E0JV88, A0A0E0K0Z1, A0A0E0K5A7, A0A0E0K5J0, A0A0E0KA04, A0A0E0KC74, A0A0E0KFP0, A0A0E0KFR6, A0A0E0KGF6, A0A0E0KGG2, A0A0E0KL56, A0A0E0KQ54, A0A0E0KS16, A0A0E0LDU8, A0A0E0LFL3, A0A0E0LL77, A0A0E0LL87, A0A0E0LL89, A0A0E0LWC0, A0A0E0M1R1, A0A0E0M9Y0, A0A0E0MEZ0, A0A0E0MKG5, A0A0E0MKG7, A0A0E0ML84, A0A0E0MP50, OP_Ba004F03-5
tRNA wobble uridine modification, and Protein of unknown function DUF3123: A0A0E0JNJ1, A0A0E0JV88, A0A0E0K0Z1, A0A0E0K5A7, A0A0E0K5J0, A0A0E0KC74, A0A0E0KFR6, A0A0E0KGF6, A0A0E0KGG2, A0A0E0KL56, A0A0E0KS16, A0A0E0LDU8, A0A0E0LL77, A0A0E0LL87, A0A0E0LL89, A0A0E0LWC0, A0A0E0MEZ0, A0A0E0MKG5, A0A0E0MKG7, A0A0E0ML84, A0A0E0MP50, OP_Ba004F03-5
tRNA wobble uridine modification, and Protein of unknown function DUF3123: A0A0E0JV88, A0A0E0K5J0, A0A0E0KC74, A0A0E0KGG2, A0A0E0KS16, A0A0E0LDU8, A0A0E0LL77, A0A0E0LL87, A0A0E0LL89, A0A0E0LWC0, A0A0E0MEZ0, A0A0E0MKG5, A0A0E0MKG7, A0A0E0ML84, A0A0E0MP50, OP_Ba004F03-5
Protein urmylation, and Elongator holoenzyme complex: A0A0E0K5J0, A0A0E0KC74, A0A0E0KS16, A0A0E0LDU8, A0A0E0LWC0, A0A0E0MEZ0, A0A0E0MKG5, A0A0E0MKG7, A0A0E0ML84, A0A0E0MP50, OP_Ba004F03-5
Elongator holoenzyme complex, and Coproporphyrinogen oxidase activity: A0A0E0KC74, A0A0E0KS16, A0A0E0LDU8, A0A0E0LWC0, A0A0E0MEZ0, A0A0E0ML84
Mixed, incl. S-locus glycoprotein domain, and Cellular response to salicylic acid stimulus: A0A0E0JDA8, A0A0E0JDC4, A0A0E0JJ26, A0A0E0JJX8, A0A0E0JRA8, A0A0E0JWP9, A0A0E0K0M0, A0A0E0KBI9, A0A0E0KMJ3, A0A0E0KNU2, A0A0E0KQJ0, A0A0E0KYV9, A0A0E0KYY4, A0A0E0L5U4, A0A0E0LAL9, A0A0E0LBX6, A0A0E0LCQ2, A0A0E0LGH8, A0A0E0LLP0, A0A0E0LM22, A0A0E0LME6, A0A0E0LWS7, A0A0E0LYL0, A0A0E0LZ85, A0A0E0M385, A0A0E0MC39, A0A0E0MD73, A0A0E0MGA8, A0A0E0MGC6, A0A0E0MGE1, A0A0E0MH93
Mostly uncharacterized, incl. Rust resistance kinase Lr10, and Chaperonin-like RbcX: A0A0E0JDA8, A0A0E0JDC4, A0A0E0JWP9, A0A0E0K0M0, A0A0E0KBI9, A0A0E0KMJ3, A0A0E0KQJ0, A0A0E0KYY4, A0A0E0L5U4, A0A0E0LAL9, A0A0E0LCQ2, A0A0E0LGH8, A0A0E0LLP0, A0A0E0LM22, A0A0E0LME6, A0A0E0LWS7, A0A0E0LYL0, A0A0E0LZ85, A0A0E0M385, A0A0E0MC39, A0A0E0MD73, A0A0E0MGA8, A0A0E0MGC6, A0A0E0MGE1, A0A0E0MH93
Mostly uncharacterized, incl. Chaperonin-like RbcX, and Cellular response to salicylic acid stimulus: A0A0E0JDA8, A0A0E0JWP9, A0A0E0K0M0, A0A0E0KMJ3, A0A0E0KQJ0, A0A0E0L5U4, A0A0E0LGH8, A0A0E0LM22, A0A0E0LME6, A0A0E0LWS7, A0A0E0LYL0, A0A0E0LZ85, A0A0E0MC39, A0A0E0MD73, A0A0E0MGE1, A0A0E0MH93
Mixed, incl. Leucine-rich repeats, typical (most populated) subfamily, and Rust resistance kinase Lr10: A0A0E0JDA8, A0A0E0JWP9, A0A0E0KMJ3, A0A0E0KQJ0, A0A0E0LM22, A0A0E0LWS7, A0A0E0LYL0, A0A0E0MD73, A0A0E0MGE1, A0A0E0MH93
Mixed, incl. Protein PHYTOCHROME KINASE SUBSTRATE, and Nucleoplasmin-like domain: A0A0E0KZW2, A0A0E0L1C7, A0A0E0L6N8, A0A0E0L8D9, A0A0E0MIZ0
RNA-mediated gene silencing, and Post-transcriptional gene silencing by RNA: A0A0E0JF81, A0A0E0JF82, A0A0E0JGS2, A0A0E0JH04, A0A0E0JJP5, A0A0E0JL83, A0A0E0JP95, A0A0E0JSJ4, A0A0E0JW28, A0A0E0JXW7, A0A0E0K0H5, A0A0E0K136, A0A0E0K2F2, A0A0E0K2F7, A0A0E0K315, A0A0E0K3G4, A0A0E0K510, A0A0E0K5M2, A0A0E0K7C3, A0A0E0K826, A0A0E0K8H6, A0A0E0K917, A0A0E0KDT0, A0A0E0KFI5, A0A0E0KFW0, A0A0E0KGX8, A0A0E0KHH5, A0A0E0KJY9, A0A0E0KKA4, A0A0E0KMI9, A0A0E0KRL6, A0A0E0KSN2, A0A0E0KU13, A0A0E0KU15, A0A0E0KU58, A0A0E0KU59, A0A0E0KV75, A0A0E0L000, A0A0E0LBG1, A0A0E0LD67, A0A0E0LFX8, A0A0E0LHG6, A0A0E0LI09, A0A0E0LKF1, A0A0E0LMX4, A0A0E0M184, A0A0E0M845, A0A0E0M8Z8, A0A0E0M9N9, A0A0E0MFW6, A0A0E0MFW7, A0A0E0MLD5
RNA-mediated gene silencing, and Post-transcriptional gene silencing by RNA: A0A0E0JF81, A0A0E0JF82, A0A0E0JGS2, A0A0E0JH04, A0A0E0JJP5, A0A0E0JL83, A0A0E0JP95, A0A0E0JSJ4, A0A0E0JW28, A0A0E0JXW7, A0A0E0K0H5, A0A0E0K2F2, A0A0E0K2F7, A0A0E0K315, A0A0E0K3G4, A0A0E0K510, A0A0E0K5M2, A0A0E0K7C3, A0A0E0K826, A0A0E0K917, A0A0E0KDT0, A0A0E0KFI5, A0A0E0KFW0, A0A0E0KGX8, A0A0E0KHH5, A0A0E0KJY9, A0A0E0KKA4, A0A0E0KMI9, A0A0E0KRL6, A0A0E0KSN2, A0A0E0KU13, A0A0E0KU15, A0A0E0KU58, A0A0E0KU59, A0A0E0KV75, A0A0E0L000, A0A0E0LD67, A0A0E0LFX8, A0A0E0LHG6, A0A0E0LI09, A0A0E0LKF1, A0A0E0LMX4, A0A0E0M184, A0A0E0M845, A0A0E0M8Z8, A0A0E0M9N9, A0A0E0MLD5
Post-transcriptional gene silencing by RNA: A0A0E0JGS2, A0A0E0JH04, A0A0E0JJP5, A0A0E0JP95, A0A0E0JSJ4, A0A0E0JW28, A0A0E0JXW7, A0A0E0K0H5, A0A0E0K2F2, A0A0E0K2F7, A0A0E0K315, A0A0E0K3G4, A0A0E0K510, A0A0E0K5M2, A0A0E0K7C3, A0A0E0K826, A0A0E0K917, A0A0E0KDT0, A0A0E0KFI5, A0A0E0KFW0, A0A0E0KGX8, A0A0E0KHH5, A0A0E0KJY9, A0A0E0KKA4, A0A0E0KMI9, A0A0E0KSN2, A0A0E0KU13, A0A0E0KU15, A0A0E0KU58, A0A0E0KU59, A0A0E0KV75, A0A0E0L000, A0A0E0LD67, A0A0E0LFX8, A0A0E0LHG6, A0A0E0LI09, A0A0E0LKF1, A0A0E0LMX4, A0A0E0M184, A0A0E0M845, A0A0E0M8Z8
RNA-mediated gene silencing, and RNAi-mediated antiviral immune response: A0A0E0JGS2, A0A0E0JH04, A0A0E0JJP5, A0A0E0JP95, A0A0E0JSJ4, A0A0E0JW28, A0A0E0JXW7, A0A0E0K0H5, A0A0E0K2F2, A0A0E0K2F7, A0A0E0K3G4, A0A0E0K510, A0A0E0K5M2, A0A0E0K7C3, A0A0E0K826, A0A0E0K917, A0A0E0KDT0, A0A0E0KFI5, A0A0E0KFW0, A0A0E0KHH5, A0A0E0KJY9, A0A0E0KKA4, A0A0E0KMI9, A0A0E0KSN2, A0A0E0KU13, A0A0E0KU15, A0A0E0KU58, A0A0E0KU59, A0A0E0KV75, A0A0E0LD67, A0A0E0LHG6, A0A0E0LKF1, A0A0E0M184, A0A0E0M845, A0A0E0M8Z8
